One subsystem of 187982.4 (emmamglass/ProbioticsAndWomensHealth), a genome-scale metabolic model of Amycolatopsis palatopharyngis: 9 reactions and 21 genes.
The model file names no subsystems; reactions are grouped by the subsystem or pathway that their identifiers have in BiGG, VMH, KEGG or MetaCyc, so a group may be only a fragment of its pathway.
The model names genes by KEGG entries, such as psey:GU243_08560. These are probably homologs, not this organism's own genes.

1. thiosulfate:6-decylubiquinone oxidoreductase, EC 1.8.5.2
   Decylubiquinone + 2 H2S2O3 <-> Decylubiquinol + Tetrathionate  (cytosol)
   Genes: psey:GU243_08560 or plak:A1s21155_01840

2. alkanesulfonate, reduced-FMN:oxygen oxidoreductase, EC 1.14.14.5
   Alkanesulfonate + O2 + FMNH2 <-> Sulfite + RCHO + H2O + FMN  (cytosol)
   Genes: sacc:EYD13_20115 or aoi:AORI_6616 or ahm:TL08_13620 or bpx:BUPH_00067 or pam:PANA_1376 or cdo:CDOO_00045 or miu:ABE85_09660

3. thiosulfate:cyanide sulfurtranserase, EC 2.8.1.1
   HCN + H2S2O3 <-> Thiocyanate + H+ + Sulfite  (cytosol)
   Genes: bri:FDF13_08965 or aoi:AORI_2382 or rop:ROP_30000 or amq:AMETH_6916

4. Sulfite Reductase (Ferredoxin), EC 1.8.7.1
   6 Reducedferredoxin + 6 H+ + Sulfite <-> H2S + 6 Oxidizedferredoxin + 3 H2O  (cytosol)
   Genes: pmad:BAY61_09035

5. hydrogen-sulfide:flavocytochrome c oxidoreductase, EC 1.8.2.3
   2 Cytochrome c3+ + H2S <-> H+ + S + 2 Cytochrome c2+  (cytosol)
   Genes: magn:WV31_19895

6. Phosphoadenylyl-Sulfate Reductase (Thioredoxin), EC 1.8.4.8
   3-phosphoadenylylsulfate + trdrd <-> Adenosine 3-5-bisphosphate + H+ + Sulfite + trdox  (cytosol)
   Genes: chm:B842_11760 or amq:AMETH_1890 or mzi:HWN40_00670

7. Sulfite oxidase, EC 1.8.3.1
   H2O + O2 + Sulfite -> H2O2 + Sulfate + H+  (cytosol)
   Genes: kuy:FY550_00515

8. dimethyl sulfide:menaquinone oxidoreductase, EC 1.8.5.3
   Methyl sulfide + H2O + mql7 <-> DMSO + Menaquinol  (cytosol)
   Genes: lhk:LHK_02496

9. 3'-Phospho-5'-Adenylyl Sulfate 3'-Phosphohydrolase, EC 3.1.3.7
   H2O + 3-phosphoadenylylsulfate -> Phosphate + APS  (cytosol)
   Genes: amyb:BKN51_03720

Genes: psey:GU243_08560, plak:A1s21155_01840, sacc:EYD13_20115, aoi:AORI_6616, ahm:TL08_13620, bpx:BUPH_00067, pam:PANA_1376, cdo:CDOO_00045, miu:ABE85_09660, bri:FDF13_08965, aoi:AORI_2382, rop:ROP_30000, amq:AMETH_6916, pmad:BAY61_09035, chm:B842_11760, amq:AMETH_1890, mzi:HWN40_00670, kuy:FY550_00515, lhk:LHK_02496, magn:WV31_19895, amyb:BKN51_03720

Subsystem: Sulfur metabolism